Organism: Burkholderia pseudomallei K96243. Proteins placed by automatic annotation (unreviewed entries).

Member: enoyl-[acyl-carrier-protein] reductase (NADH) (EC 1.3.1.9). Genes: BPSS0721 (Q63MD6), fabI (BPSL2204, Q63SW7)
  a 2,3-saturated acyl-[ACP] + NAD(+) = a (2E)-enoyl-[ACP] + NADH + H(+) [RHEA:10240]
Member: 3-oxoacyl-[acyl-carrier-protein] reductase (EC 1.1.1.100). Genes: fabG (BPSL2440, Q63S85)
  a (3R)-hydroxyacyl-[ACP] + NADP(+) = a 3-oxoacyl-[ACP] + NADPH + H(+) [RHEA:17397]
Member: beta-ketoacyl-[acyl-carrier-protein] synthase I (EC 2.3.1.41); beta-ketoacyl-[acyl-carrier-protein] synthase II (EC 2.3.1.179). Genes: fabF (BPSL2438, Q63S87)
  a fatty acyl-[ACP] + malonyl-[ACP] + H(+) = a 3-oxoacyl-[ACP] + holo-[ACP] + CO2 [RHEA:22836]
  (9Z)-hexadecenoyl-[ACP] + malonyl-[ACP] + H(+) = 3-oxo-(11Z)-octadecenoyl-[ACP] + holo-[ACP] + CO2 [RHEA:55040]
Other members. Genes: BPSS0197 (Q63NV2), accB (BPSL2983, Q63QP1)

Pathway: fatty acid biosynthesis (lipid metabolism) in Burkholderia pseudomallei K96243.
